Pathway: Novobiocin biosynthesis - Acetivibrio thermocellus ATCC 27405
KEGG pathway cth00401
Organism: Acetivibrio thermocellus ATCC 27405 (Prokaryotes > Bacteria > Clostridia > Acetivibrio)
The steps and any description are KEGG's general ones. This genome's genes are matched to them by orthology.
Class: Metabolism > Biosynthesis of other secondary metabolites

Reactions:
- L-Tyrosine <=> 3-(4-Hydroxyphenyl)pyruvate. L-Tyrosine + 2-Oxoglutarate <=> 3-(4-Hydroxyphenyl)pyruvate + L-Glutamate (R00734, EC 2.6.1.1, 2.6.1.9). Catalysed by aspartate aminotransferase: Cthe_0755; histidinol-phosphate aminotransferase: Cthe_0610, Cthe_2883; aspartate aminotransferase: Cthe_0580.
- Prephenate => 3-(4-Hydroxyphenyl)pyruvate. Prephenate + NAD+ <=> 3-(4-Hydroxyphenyl)pyruvate + CO2 + NADH + H+ (R01728, EC 1.3.1.12). Catalysed by prephenate dehydrogenase: Cthe_1796.
